# Peroxisome - Treponema pallidum subsp. pallidum Nichols
KEGG pathway tpw04146
Organism: Treponema pallidum subsp. pallidum Nichols (Prokaryotes > Bacteria > Spirochaetota > Treponema)
The steps and any description are KEGG's general ones. This genome's genes are matched to them by orthology.
Only part of this genome's gene assignments is listed here.
Class: Cellular Processes > Transport and catabolism

Genes
  fadD1 (TPANIC_0145): long-chain-fatty-acid---CoA ligase [K01897; EC 6.2.1.3]
